Organism: Gynuella sunshinyii YC6258, genome GCF_000940805.1 (Gammaproteobacteria); 14 of 15 orthologous groups of one pathway present.

- AccA, Acetyl-CoA carboxylase alpha subunit (COG0825; EC 6.4.1.2): YC6258_RS11830 (WP_044617177.1, 317 aa)
  hydrogencarbonate + acetyl-CoA + ATP = malonyl-CoA + ADP + phosphate + H(+)
- AccB, Biotin carboxyl carrier protein (COG0511): YC6258_RS10450 (WP_044616940.1, 154 aa), YC6258_RS11300 (WP_044617088.1, 600 aa), YC6258_RS16490 (WP_044617933.1, 1202 aa)
- AccC, Biotin carboxylase (COG0439; EC 6.3.4.14): YC6258_RS10445 (WP_044616939.1, 448 aa), YC6258_RS22920 (WP_044618959.1, 424 aa), YC6258_RS24780 (WP_044619259.1, 426 aa)
  N(6)-biotinyl-L-lysyl-[protein] + hydrogencarbonate + ATP = N(6)-carboxybiotinyl-L-lysyl-[protein] + ADP + phosphate + H(+)
- AccD, Acetyl-CoA carboxylase beta subunit (COG0777; EC 6.4.1.2): YC6258_RS13195 (WP_044617400.1, 286 aa)
  hydrogencarbonate + acetyl-CoA + ATP = malonyl-CoA + ADP + phosphate + H(+)
- FabD, Malonyl CoA-acyl carrier protein transacylase (COG0331; EC 2.3.1.39): YC6258_RS14680 (WP_044617646.1, 311 aa), YC6258_RS16375 (WP_144407677.1, 376 aa), YC6258_RS16730 (WP_044617967.1, 289 aa), YC6258_RS22620 (WP_044618918.1, 622 aa)
  holo-[ACP] + malonyl-CoA = malonyl-[ACP] + CoA
- FabH, 3-oxoacyl-[acyl-carrier-protein] synthase III (COG0332; EC 2.3.1.41;EC 2.3.1.180): YC6258_RS25490 (WP_044620424.1, 329 aa)
  a fatty acyl-[ACP] + malonyl-[ACP] + H(+) = a 3-oxoacyl-[ACP] + holo-[ACP] + CO2; malonyl-[ACP] + acetyl-CoA + H(+) = 3-oxobutanoyl-[ACP] + CO2 + CoA
- FabG, 3-oxoacyl-[acyl-carrier-protein] reductase (COG1028; EC 1.1.1.100): YC6258_RS05100 (WP_044616081.1, 252 aa), YC6258_RS06755 (WP_044616344.1, 263 aa), YC6258_RS09885 (WP_245627029.1, 244 aa), YC6258_RS10915 (WP_044617021.1, 238 aa), YC6258_RS12330 (WP_044617258.1, 252 aa), YC6258_RS12650 (WP_052830250.1, 239 aa), YC6258_RS13770 (WP_044617493.1, 250 aa), YC6258_RS13855 (WP_044617507.1, 253 aa), YC6258_RS14320 (WP_211264528.1, 3137 aa), YC6258_RS14685 (WP_044617647.1, 247 aa), YC6258_RS15700 (WP_044617813.1, 245 aa), YC6258_RS16255 (WP_052830344.1, 3598 aa), YC6258_RS16390 (WP_082070759.1, 2848 aa), YC6258_RS16450 (WP_044617928.1, 255 aa), YC6258_RS16710 (WP_211264551.1, 4540 aa), YC6258_RS16715 (WP_044620134.1, 4856 aa), YC6258_RS16720 (WP_211264552.1, 4388 aa), YC6258_RS19825 (WP_044618459.1, 255 aa), YC6258_RS20450 (WP_044618569.1, 699 aa), YC6258_RS22590 (WP_044620326.1, 247 aa), YC6258_RS22640 (WP_052830500.1, 4244 aa), YC6258_RS25535 (WP_044619377.1, 253 aa), YC6258_RS29795 (WP_044617471.1, 6819 aa), YC6258_RS29800 (WP_044617472.1, 5472 aa), YC6258_RS29805 (WP_052830282.1, 4258 aa), YC6258_RS29810 (WP_044617474.1, 6350 aa), YC6258_RS29880 (WP_052830343.1, 3643 aa), YC6258_RS29885 (WP_044617899.1, 5591 aa), YC6258_RS29890 (WP_044617921.1, 6210 aa), YC6258_RS29895 (WP_052830350.1, 8529 aa), YC6258_RS29900 (WP_052830351.1, 4172 aa), YC6258_RS29905 (WP_044617922.1, 13859 aa), YC6258_RS30000 (WP_044619203.1, 9148 aa)
  a (3R)-hydroxyacyl-[ACP] + NADP(+) = a 3-oxoacyl-[ACP] + NADPH + H(+)
- FabA, 3-hydroxymyristoyl/3-hydroxydecanoyl-[acyl carrier protein] dehydratase (COG0764; EC 4.2.1.59): YC6258_RS11680 (WP_044617150.1, 175 aa), YC6258_RS11805 (WP_044617173.1, 151 aa), YC6258_RS20760 (WP_044618617.1, 1866 aa), YC6258_RS22585 (WP_052830498.1, 153 aa)
  a (3R)-hydroxyacyl-[ACP] = a (2E)-enoyl-[ACP] + H2O
- FabB, 3-oxoacyl-[acyl-carrier-protein] synthase (COG0304; EC 2.3.1.41): YC6258_RS01415 (WP_044615463.1, 405 aa), YC6258_RS11675 (WP_044617149.1, 405 aa), YC6258_RS13700 (WP_044617479.1, 409 aa), YC6258_RS14030 (WP_044617538.1, 619 aa), YC6258_RS14695 (WP_044617649.1, 412 aa), YC6258_RS22575 (WP_044618911.1, 357 aa), YC6258_RS22580 (WP_044618912.1, 403 aa)
  a fatty acyl-[ACP] + malonyl-[ACP] + H(+) = a 3-oxoacyl-[ACP] + holo-[ACP] + CO2
- PaaJ, Acetyl-CoA acetyltransferase (COG0183; EC 2.3.1.9): YC6258_RS04970 (WP_044616060.1, 397 aa), YC6258_RS14880 (WP_044617684.1, 391 aa)
  2 acetyl-CoA = acetoacetyl-CoA + CoA
- FadB, 3-hydroxyacyl-CoA dehydrogenase (COG1250; EC 1.1.1.35): YC6258_RS14875 (WP_044617683.1, 714 aa)
  a (3S)-3-hydroxyacyl-CoA + NAD(+) = a 3-oxoacyl-CoA + NADH + H(+)
- CaiD, Enoyl-CoA hydratase/carnithine racemase (COG1024; EC 4.2.1.17;EC 4.2.1.149): YC6258_RS03025 (WP_044615739.1, 587 aa), YC6258_RS10905 (WP_082070652.1, 256 aa), YC6258_RS13640 (WP_044617468.1, 252 aa), YC6258_RS13645 (WP_211264681.1, 257 aa), YC6258_RS14875 (WP_044617683.1, 714 aa), YC6258_RS16750 (WP_044617970.1, 259 aa), YC6258_RS17600 (WP_044618096.1, 277 aa), YC6258_RS20635 (WP_044618602.1, 248 aa), YC6258_RS23710 (WP_044619080.1, 273 aa), YC6258_RS29795 (WP_044617471.1, 6819 aa)
  (1) a 4-saturated-(3S)-3-hydroxyacyl-CoA = a (3E)-enoyl-CoA + H2O. (2) a (3S)-3-hydroxyacyl-CoA = a (2E)-enoyl-CoA + H2O; (R)-carnitinyl-CoA = crotonobetainyl-CoA + H2O
- CaiA, Acyl-CoA dehydrogenase (COG1960; EC 1.3.99.-): YC6258_RS06385 (WP_044616277.1, 592 aa), YC6258_RS06390 (WP_044616278.1, 590 aa), YC6258_RS06395 (WP_044616279.1, 550 aa), YC6258_RS07850 (WP_044616513.1, 384 aa), YC6258_RS25405 (WP_044619356.1, 388 aa)
- AcpP, Acyl carrier protein (COG0236): YC6258_RS09245 (WP_044616743.1, 3706 aa), YC6258_RS09250 (WP_044616744.1, 4240 aa), YC6258_RS09255 (WP_044616745.1, 2217 aa), YC6258_RS09265 (WP_211264659.1, 2369 aa), YC6258_RS14320 (WP_211264528.1, 3137 aa), YC6258_RS14690 (WP_044617648.1, 77 aa), YC6258_RS15395 (WP_044617771.1, 3177 aa), YC6258_RS16255 (WP_052830344.1, 3598 aa), YC6258_RS16260 (WP_044617900.1, 4800 aa), YC6258_RS16390 (WP_082070759.1, 2848 aa), YC6258_RS16710 (WP_211264551.1, 4540 aa), YC6258_RS16715 (WP_044620134.1, 4856 aa), YC6258_RS16720 (WP_211264552.1, 4388 aa), YC6258_RS20280 (WP_044618537.1, 83 aa), YC6258_RS20755 (WP_044618616.1, 1995 aa), YC6258_RS22595 (WP_044618913.1, 84 aa), YC6258_RS22625 (WP_044618919.1, 89 aa), YC6258_RS22640 (WP_052830500.1, 4244 aa), YC6258_RS24460 (WP_052830554.1, 1656 aa), YC6258_RS27210 (WP_052830181.1, 3283 aa), YC6258_RS27405 (WP_052830318.1, 1342 aa), YC6258_RS27655 (WP_052830499.1, 1028 aa), YC6258_RS29795 (WP_044617471.1, 6819 aa), YC6258_RS29800 (WP_044617472.1, 5472 aa), YC6258_RS29805 (WP_052830282.1, 4258 aa), YC6258_RS29810 (WP_044617474.1, 6350 aa), YC6258_RS29880 (WP_052830343.1, 3643 aa), YC6258_RS29885 (WP_044617899.1, 5591 aa), YC6258_RS29890 (WP_044617921.1, 6210 aa), YC6258_RS29895 (WP_052830350.1, 8529 aa), YC6258_RS29900 (WP_052830351.1, 4172 aa), YC6258_RS29905 (WP_044617922.1, 13859 aa), YC6258_RS30000 (WP_044619203.1, 9148 aa)
Not found in this genome: FabI (COG0623)

Pathway or system: Fatty acids biosynthesis.
